AGORA2 Dorea longicatena ERR1022324: genome-scale metabolic model of Dorea longicatena ERR1022324 (version 2.01)
AGORA2 reconstructs the metabolism of human-associated microbes: drafts from KBase/ModelSEED refined with the DEMETER pipeline (Heinken et al. 2023, PMID 36658342).

The model has 1036 reactions, 956 metabolites and 672 genes. Metabolites by compartment: cytosol 858, extracellular space 98.

Subsystems (reactions, genes):
- Glycerophospholipid metabolism: 162, 20
- Exchange/demand reaction: 110, 118
- Transport, extracellular: 104, 97
- Fatty acid synthesis: 88, 7
- Cell wall biosynthesis: 52, 19
- Nucleotide interconversion: 35, 25
- Glycolysis/gluconeogenesis: 32, 36
- Vitamin B12 metabolism: 22, 13
- Valine, leucine, and isoleucine metabolism: 20, 11
- Folate metabolism: 20, 13
- Pyruvate metabolism: 18, 25
- Peptide metabolism: 18, 6
- Methionine and cysteine metabolism: 17, 15
- Pentose phosphate pathway: 16, 21
- Arginine and proline metabolism: 15, 19
- Glycine, serine, alanine, and threonine metabolism: 14, 16
- NAD metabolism: 14, 9
- Terpenoid backbone biosynthesis: 14, 12
- Aminosugar metabolism: 13, 13
- Starch and sucrose metabolism: 13, 12
- Ubiquinone and other terpenoid-quinone biosynthesis: 13, 0
- Pyrimidine synthesis: 12, 20
- Vitamin B6 metabolism: 11, 12
- Purine synthesis: 11, 9
- Histidine metabolism: 11, 11
- Phenylalanine metabolism: 11, 13
- Plant polysaccharide degradation: 10, 5
- Reactions with no subsystem: 10, 9
- Citric acid cycle: 10, 10
- Purine catabolism: 9, 6
- CoA synthesis: 9, 8
- Thiamine metabolism: 9, 13
- Vitamin B2 metabolism: 9, 9
- Inositol phosphate metabolism: 8, 1
- Alanine and aspartate metabolism: 7, 7
- Glyoxylate and dicarboxylate metabolism: 7, 11
- Pyrimidine catabolism: 6, 6
- Fructose and mannose metabolism: 6, 5
- Galactose metabolism: 5, 10
- Glutamate metabolism: 5, 8
- Lysine metabolism: 4, 4
- Propanoate metabolism: 4, 7
- Beta-alanine metabolism: 4, 2
- Urea cycle: 4, 3
- Nucleotide salvage pathway: 4, 3
- Cholesterol metabolism: 4, 4
- Unassigned: 4, 4
- Butanoate metabolism: 3, 2
- Pentose and glucuronate interconversions: 3, 3
- Biotin metabolism: 3, 5
- Tyrosine metabolism: 3, 4
- Fatty acid oxidation: 2, 4
- Tryptophan metabolism: 2, 1
- Nucleotide sugar metabolism: 2, 3
- Lipopolysaccharide biosynthesis: 2, 4
- ROS detoxification: 2, 4
- Glutathione metabolism: 1, 6
- Benzoate degradation: 1, 1
- Heme synthesis: 1, 1
- tRNA Charging: 1, 1
- Tetrahydrobiopterin metabolism: 1, 1
- Squalene and cholesterol synthesis: 1, 1
- Oxidative phosphorylation: 1, 1
- Selenoamino acid metabolism: 1, 1
- Naphthalene degradation: 1, 1
- Sulfur metabolism: 1, 2